Organism: Mergibacter septicus. Proteins placed by automatic annotation (unreviewed entries).

Sub-pathway: L-cysteine from L-serine
Step 1 of 2: serine O-acetyltransferase (EC 2.3.1.30). Genes: CEP48_01190 (A0A8D4IZA5)
  L-serine + acetyl-CoA = O-acetyl-L-serine + CoA [RHEA:24560]

Pathway: L-cysteine biosynthesis (amino-acid biosynthesis) in Mergibacter septicus.
